Organism: Paxillus rubicundulus Ve08.2h10. Proteins placed by automatic annotation (unreviewed entries).

Sub-pathway: (S)-malate from isocitrate
Step 2 of 2: malate synthase (EC 2.3.3.9). Genes: PAXRUDRAFT_823829 (A0A0D0DJD0)
  glyoxylate + acetyl-CoA + H2O = (S)-malate + CoA + H(+) [RHEA:18181]

Pathway: glyoxylate cycle (carbohydrate metabolism) in Paxillus rubicundulus Ve08.2h10.
